Organism: Punica granatum. Proteins placed by automatic annotation (unreviewed entries).

Sub-pathway: GMP from XMP (L-Gln route)
Step 1 of 1: GMP synthase (glutamine-hydrolyzing) (EC 6.3.5.2). Genes: LOC116204898 (A0A218XLW9)
  XMP + L-glutamine + ATP + H2O = GMP + L-glutamate + AMP + diphosphate + 2 H(+) [RHEA:11680]

Not placed at a step:
Other members. Genes: CRG98_028684 (A0A2I0J406)

Pathway: GMP biosynthesis (purine metabolism) in Punica granatum.
